Protoporphyrin-IX biosynthesis in Phaseolus vulgaris

Class: Porphyrin-containing compound metabolism. Proteins placed by automatic annotation (unreviewed entries).

Sub-pathway: 5-aminolevulinate from L-glutamyl-tRNA(Glu)
Step 1 of 2: glutamyl-tRNA reductase (EC 1.2.1.70). Genes: PHAVU_009G146100g (V7AVK6), PHAVU_008G185100g (V7B6V5), PHAVU_002G216100g (V7CLW9)
  (S)-4-amino-5-oxopentanoate + tRNA(Glu) + NADP(+) = L-glutamyl-tRNA(Glu) + NADPH + H(+) [RHEA:12344]
Step 2 of 2: glutamate-1-semialdehyde 2,1-aminomutase (EC 5.4.3.8). Genes: PHAVU_009G118500g (V7AVJ9)
  (S)-4-amino-5-oxopentanoate = 5-aminolevulinate [RHEA:14265]

Sub-pathway: coproporphyrinogen-III from 5-aminolevulinate
Step 1 of 4: porphobilinogen synthase (EC 4.2.1.24). Genes: V5N8K3, PHAVU_009G1271001g (V7AUV6), PHAVU_009G1271000g (V7AXU7)
  2 5-aminolevulinate = porphobilinogen + 2 H2O + H(+) [RHEA:24064]
Step 3 of 4: uroporphyrinogen-III synthase (EC 4.2.1.75). Genes: PHAVU_009G063100g (V7AWS7)
  hydroxymethylbilane = uroporphyrinogen III + H2O [RHEA:18965]
Step 4 of 4: uroporphyrinogen decarboxylase (EC 4.1.1.37). Genes: PHAVU_005G065500g (V7BXS4), PHAVU_001G248800g (V7D1P6)
  uroporphyrinogen III + 4 H(+) = coproporphyrinogen III + 4 CO2 [RHEA:19865]

Sub-pathway: protoporphyrinogen-IX from coproporphyrinogen-III (O2 route)
Step 1 of 1: coproporphyrinogen oxidase (EC 1.3.3.3). Genes: PHAVU_008G289900g (V7BAC5)
  coproporphyrinogen III + O2 + 2 H(+) = protoporphyrinogen IX + 2 CO2 + 2 H2O [RHEA:18257]

Sub-pathway: protoporphyrin-IX from protoporphyrinogen-IX
Step 1 of 1: protoporphyrinogen oxidase (EC 1.3.3.4). Genes: PHAVU_007G208700g (V7BGU5), PHAVU_001G0958001g (V7CUF4)
  protoporphyrinogen IX + 3 O2 = protoporphyrin IX + 3 H2O2 [RHEA:25576]

Not placed at a step:
Other members. Genes: PHAVU_011G1771000g (V7AIN7), PHAVU_009G208600g (V7B0M5), PHAVU_002G034500g (V7CJ95)
